A KEGG organism pathway
Organism: Flavisolibacter ginsenosidimutans (Prokaryotes > Bacteria > Bacteroidota > Flavisolibacter)
The steps and any description are KEGG's general ones. This genome's genes are matched to them by orthology.

[Reaction sequence 1]
1. L-Glutamate => N-Acetyl-L-glutamate. Acetyl-CoA + L-Glutamate <=> CoA + N-Acetyl-L-glutamate (R00259, EC 2.3.1.1). Catalysed by amino-acid N-acetyltransferase: FSB75_15180.
2. N-Acetyl-L-glutamate => N-Acetyl-L-glutamate 5-phosphate. ATP + N-Acetyl-L-glutamate <=> ADP + N-Acetyl-L-glutamate 5-phosphate (R02649, EC 2.7.2.8). Catalysed by acetylglutamate kinase: argB (FSB75_01405).
3. N-Acetyl-L-glutamate 5-phosphate => N-Acetyl-L-glutamate 5-semialdehyde. N-Acetyl-L-glutamate 5-semialdehyde + Orthophosphate + NADP+ <=> N-Acetyl-L-glutamate 5-phosphate + NADPH + H+ (R03443, EC 1.2.1.38). Catalysed by N-acetyl-gamma-glutamyl-phosphate reductase: FSB75_01385.
4. N-Acetyl-L-glutamate 5-semialdehyde => N-Acetylornithine. N-Acetylornithine + 2-Oxoglutarate <=> N-Acetyl-L-glutamate 5-semialdehyde + L-Glutamate (R02283, EC 2.6.1.11). Catalysed by acetylornithine/N-succinyldiaminopimelate aminotransferase: FSB75_01395.
5. N-Acetylornithine => L-Ornithine. N-Acetylornithine + H2O <=> Acetate + L-Ornithine (R00669, EC 3.5.1.16). Catalysed by acetylornithine deacetylase: FSB75_01410.

[Reaction sequence 2 (genes listed for only part of it)]
1. L-Glutamate => N-Acetyl-L-glutamate. Reaction R00259 (FSB75_15180), as in step 1 of reaction sequence 1.
2. N-Acetyl-L-glutamate => N-Acetyl-L-glutamate 5-phosphate. Reaction R02649 (argB), as in step 2 of reaction sequence 1.
3. N-Acetyl-L-glutamate 5-phosphate => N-Acetyl-L-glutamate 5-semialdehyde. Reaction R03443 (FSB75_01385), as in step 3 of reaction sequence 1.
4. N-Acetyl-L-glutamate 5-semialdehyde => N-Acetylornithine. Reaction R02283 (FSB75_01395), as in step 4 of reaction sequence 1.
5. N-Acetylornithine + Carbamoyl phosphate => N-Acetyl-L-citrulline. Reaction R07245. No gene is listed for this step.
6. N-Acetyl-L-citrulline => L-Citrulline. N-Acetyl-L-citrulline + H2O <=> Acetate + L-Citrulline (R09107, EC 3.5.1.16). Catalysed by acetylornithine deacetylase: FSB75_01410.
7. L-Citrulline + L-Aspartate => N-(L-Arginino)succinate. ATP + L-Citrulline + L-Aspartate <=> AMP + Diphosphate + N-(L-Arginino)succinate (R01954, EC 6.3.4.5). Catalysed by argininosuccinate synthase: FSB75_01380.
8. N-(L-Arginino)succinate => L-Arginine + Fumarate. N-(L-Arginino)succinate <=> Fumarate + L-Arginine (R01086, EC 4.3.2.1). Catalysed by argininosuccinate lyase: argH (FSB75_01415).

[Reaction sequence 3 (genes listed for only part of it)]
1. Ammonia => L-Glutamine. ATP + L-Glutamate + Ammonia <=> ADP + Orthophosphate + L-Glutamine (R00253, EC 6.3.1.2). Catalysed by glutamine synthetase: FSB75_08335, FSB75_19580, FSB75_21410.
2. L-Glutamine => Carbamoyl phosphate. 2 ATP + L-Glutamine + HCO3- + H2O <=> 2 ADP + Orthophosphate + L-Glutamate + Carbamoyl phosphate (R00575, EC 6.3.5.5). Catalysed by carbamoyl-phosphate synthase large subunit: carB (FSB75_13065); carbamoyl-phosphate synthase small subunit: carA (FSB75_08725).
3. Carbamoyl phosphate => L-Citrulline. Reaction R01398. No gene is listed for this step.
4. L-Citrulline => N-(L-Arginino)succinate. Reaction R01954 (FSB75_01380), as in step 7 of reaction sequence 2.
5. N-(L-Arginino)succinate => L-Arginine. Reaction R01086 (argH), as in step 8 of reaction sequence 2.
6. L-Arginine => CO2 + Ammonia. Reaction R13308. No gene is listed for this step.

[Further reactions]
- L-Arginine => L-Ornithine + Urea. L-Arginine + H2O <=> L-Ornithine + Urea (R00551, EC 3.5.3.1). Catalysed by arginase: FSB75_02280.
- L-Glutamate <=> Ammonia. L-Glutamate + NAD+ + H2O <=> 2-Oxoglutarate + Ammonia + NADH + H+ (R00243, EC 1.4.1.3). Catalysed by glutamate dehydrogenase (NAD(P)+): FSB75_06840.
- L-Glutamate <=> Ammonia. L-Glutamate + NADP+ + H2O <=> 2-Oxoglutarate + Ammonia + NADPH + H+ (R00248, EC 1.4.1.3). Catalysed by glutamate dehydrogenase (NAD(P)+): FSB75_06840.
- L-Glutamine => Ammonia. L-Glutamine + H2O <=> L-Glutamate + Ammonia (R00256, EC 3.5.1.2, 6.3.5.5). Catalysed by carbamoyl-phosphate synthase large subunit: carB; carbamoyl-phosphate synthase small subunit: carA; phosphoribosylformylglycinamidine synthase subunit PurQ / glutaminase: purQ (FSB75_07890).
- Urea => Ammonia + HCO3-. Urea + 2 H2O <=> HCO3- + 2 Ammonia (R13420, EC 3.5.1.5). Catalysed by urease subunit alpha: ureC (FSB75_00790); urease subunit beta: ureB (FSB75_00785); urease subunit gamma: ureA (FSB75_00780).
- 2-Oxoglutarate => L-Glutamate. L-Aspartate + 2-Oxoglutarate <=> Oxaloacetate + L-Glutamate (R00355, EC 2.6.1.1). Catalysed by aspartate aminotransferase: FSB75_04380, FSB75_09335, FSB75_15525.

[Compounds on the reference map, across all species]
CO2; Ammonia; L-Glutamate; 2-Oxoglutarate; L-Aspartate; L-Arginine; L-Glutamine; L-Ornithine; Urea; Fumarate; Carbamoyl phosphate; L-Citrulline; N-Acetylornithine; N-Acetyl-L-glutamate; Urea-1-carboxylate; N-Acetyl-L-glutamate 5-semialdehyde; N-(L-Arginino)succinate; N-Acetyl-L-glutamate 5-phosphate; N-Acetyl-L-citrulline; LysW-L-glutamate; LysW-L-glutamyl 5-phosphate; LysW-L-glutamate 5-semialdehyde; LysW-L-ornithine

Name of this pathway: Arginine biosynthesis - Flavisolibacter ginsenosidimutans
KEGG pathway fgg00220
Class: Metabolism > Amino acid metabolism

[Modules complete in this genome]
- Ornithine biosynthesis, glutamate => ornithine (M00028)

[Related pathways]
- Citrate cycle (TCA cycle); Pyrimidine metabolism; Alanine, aspartate and glutamate metabolism; Arginine and proline metabolism; D-Amino acid metabolism; Nitrogen metabolism
